MapMan bin: DNA damage response > DNA repair mechanisms > base excision repair (BER) > apurinic/apyrimidinic (AP) endonuclease activities > APE2 AP-endonuclease
Species: Ostreococcus lucimarinus
Database: MapMan bin assignment (Mercator4 X4, Ensembl Plants 39)
Identifier: 14.5.2.10.2
Parent bin: DNA damage response > DNA repair mechanisms > base excision repair (BER) > apurinic/apyrimidinic (AP) endonuclease activities

Genes assigned to this bin (1):
- OSTLU_31440 (hypothetical protein)
